Threonine biosynthesis in Pollutimonas thiosulfatoxidans YE3

Genome GCF_004022565.1 (Betaproteobacteria); 2 of 3 orthologous groups present.

- SrkA, Homoserine kinase (COG2334; EC 2.7.1.39): CKA81_RS05010 (WP_128354309.1, 324 aa)
  L-homoserine + ATP = O-phospho-L-homoserine + ADP + H(+)
- ThrC, Threonine synthase (COG0498; EC 4.2.3.1): CKA81_RS07840 (WP_128354804.1, 469 aa)
  O-phospho-L-homoserine + H2O = L-threonine + phosphate
Not found in this genome: ThrB (COG0083)
